CDP-diacylglycerol biosynthesis in Saccharopolyspora terrae

Class: Phospholipid metabolism. Proteins placed by automatic annotation (unreviewed entries).

Sub-pathway: CDP-diacylglycerol from sn-glycerol 3-phosphate
Step 3 of 3: phosphatidate cytidylyltransferase (EC 2.7.7.41). Genes: E1181_23100 (A0A4R4VHY3)
  a 1,2-diacyl-sn-glycero-3-phosphate + CTP + H(+) = a CDP-1,2-diacyl-sn-glycerol + diphosphate [RHEA:16229]
